Methylglyoxal degradation in Sphingomonas palmae

Class: Secondary metabolite metabolism. Proteins placed by automatic annotation (unreviewed entries).

Sub-pathway: (R)-lactate from methylglyoxal
Step 2 of 2: hydroxyacylglutathione hydrolase (EC 3.1.2.6). Genes: gloB (SAMN05216382_3013, A0A1H7UJQ7)
  an S-(2-hydroxyacyl)glutathione + H2O = a 2-hydroxy carboxylate + glutathione + H(+) [RHEA:21864]
